Organism: Thermodesulfitimonas autotrophica. Proteins placed by automatic annotation (unreviewed entries).

Sub-pathway: CDP-diacylglycerol from sn-glycerol 3-phosphate
Step 3 of 3: phosphatidate cytidylyltransferase (EC 2.7.7.41). Genes: EDD75_0514 (A0A3N5AXF8)
  a 1,2-diacyl-sn-glycero-3-phosphate + CTP + H(+) = a CDP-1,2-diacyl-sn-glycerol + diphosphate [RHEA:16229]

Pathway: CDP-diacylglycerol biosynthesis (phospholipid metabolism) in Thermodesulfitimonas autotrophica.
